Menaquinone biosynthesis in Corynebacterium pseudotuberculosis C231

Class: Quinol/quinone metabolism. Proteins placed by automatic annotation (unreviewed entries).

Sub-pathway: menaquinol from 1,4-dihydroxy-2-naphthoate
Step 1 of 2: 1,4-dihydroxy-2-naphthoate polyprenyltransferase (EC 2.5.1.74). Genes: menA (CPC231_01500, D9QE68)
  an all-trans-polyprenyl diphosphate + 1,4-dihydroxy-2-naphthoate + H(+) = a 2-demethylmenaquinol + CO2 + diphosphate [RHEA:26478]
Step 2 of 2: demethylmenaquinone methyltransferase (EC 2.1.1.163). Genes: menG (CPC231_01540, D9QE77)
  a 2-demethylmenaquinol + S-adenosyl-L-methionine = a menaquinol + S-adenosyl-L-homocysteine + H(+) [RHEA:42640]

Not placed at a step:
Member: o-succinylbenzoate synthase (EC 4.2.1.113). Genes: menC (CPC231_01520, D9QE73)
  (1R,6R)-6-hydroxy-2-succinyl-cyclohexa-2,4-diene-1-carboxylate = 2-succinylbenzoate + H2O [RHEA:10196]
Member: 2-succinyl-5-enolpyruvyl-6-hydroxy-3-cyclohexene-1-carboxylic-acid synthase (EC 2.2.1.9). Genes: menD (CPC231_01525, D9QE74)
  isochorismate + 2-oxoglutarate + H(+) = 5-enolpyruvoyl-6-hydroxy-2-succinyl-cyclohex-3-ene-1-carboxylate + CO2 [RHEA:25593]
Member: 1,4-dihydroxy-2-naphthoyl-CoA synthase (EC 4.1.3.36). Genes: menB (CPC231_01510, D9QE70)
  2-succinylbenzoyl-CoA + H(+) = 1,4-dihydroxy-2-naphthoyl-CoA + H2O [RHEA:26562]
